Path2Models BMID000000140327: Tropane, piperidine and pyridine alkaloid biosynthesis
Organism: Acyrthosiphon pisum
2 reactions and 2 genes.
The model assigns no subsystems; reactions are grouped by the KEGG pathway of their KEGG reaction, so a group may be only a fragment of its pathway. Arrows are two-way because the pipeline did not curate directions.

1. L-Phenylalanine:2-oxoglutarate aminotransferase (MNXR32168_i), EC 2.6.1.1, 2.6.1.24, 2.6.1.42, 2.6.1.5, 2.6.1.57, 2.6.1.58, 2.6.1.60, 2.6.1.7, 2.6.1.9
   2-oxoglutarate + L-phenylalanine <-> keto-phenylpyruvate + L-glutamate  (intracellular)
   Genes: Got2 or Got1

2. L-phenylalanine:pyruvate aminotransferase (MNXR8072_i), EC 2.6.1.58
   pyruvate + L-phenylalanine <-> keto-phenylpyruvate + L-alanine zwitterion  (intracellular)
   Genes: Got2 or Got1